Protein biosynthesis > aminoacyl-tRNA synthetase activities > glutamate-tRNA ligase
Marchantia polymorpha, MapMan bin assignment (PLAZA 5.0)

Identifier: 17.2.7
Parent bin: Protein biosynthesis > aminoacyl-tRNA synthetase activities

Genes assigned to this bin (2):
- Mapoly0005s0181
- Mapoly0023s0025
